N(7)-methylguanine-tRNA biosynthesis in Falsirhodobacter algicola

Class: tRNA modification. Proteins placed by automatic annotation (unreviewed entries).

Member: tRNA (guanine(46)-N(7))-methyltransferase (EC 2.1.1.33). Genes: trmB (GR316_06070, A0A8J8SKZ4)
  guanosine(46) in tRNA + S-adenosyl-L-methionine = N(7)-methylguanosine(46) in tRNA + S-adenosyl-L-homocysteine [RHEA:42708]
